AGORA2 Vibrio fluvialis PG41: Cholesterol metabolism
Organism: Vibrio fluvialis PG41
3 reactions and 3 genes.

- Dimethylallyl diphosphate + Isopentenyl diphosphate → Geranyl diphosphate + Diphosphate in the cytosol. Dimethylallyltranstransferase (EC 2.5.1.1), encoded by g.210314.CDS.860 or g.210314.CDS.4023.
- Geranyl diphosphate + Isopentenyl diphosphate → Farnesyl diphosphate + Diphosphate in the cytosol. Geranyltranstransferase (EC 2.5.1.10), encoded by g.210314.CDS.4023 or g.210314.CDS.860.
- lanosterol → (S)-2,3-epoxysqualene in the cytosol. (S)-2,3-epoxysqualene synthase (EC 5.4.99.7), encoded by g.210314.CDS.2270.

Genes: g.210314.CDS.860, g.210314.CDS.4023, g.210314.CDS.2270